Pathway: Styrene degradation - Paenibacillus algicola
KEGG pathway palo00643
Organism: Paenibacillus algicola (Prokaryotes > Bacteria > Bacilli > Paenibacillus)
Projected from a reference pathway through KEGG orthologs, so not all of it need apply to this organism.
Class: Metabolism > Xenobiotics biodegradation and metabolism

Reactions:
* Acrylamide => Acrylic acid. Acrylic acid + Ammonia <=> Acrylamide + H2O (R05551, EC 3.5.1.4). Catalysed by amidase: E6C60_0299.
* 2-Phenylacetamide => Phenylacetic acid. 2-Phenylacetamide + H2O <=> Phenylacetic acid + Ammonia (R02540, EC 3.5.1.4). Catalysed by amidase: E6C60_0299.
